ZNF57: predicted functional interactions
Reactome functional interaction network. Organism: Homo sapiens.

- ZNF57 has a predicted functional interaction (classifier score) with SCRT1 (0.89), SNAI3 (0.88), ZBTB11 (0.89), ZFP1 (0.89), ZFP14 (0.89), ZFP28 (0.89), ZFP3 (0.89), ZFP30 (0.89), ZFP41 (0.89), ZFP57 (0.89), ZFP69 (0.89), ZFP82 (0.89), ZFP92 (0.89), ZIK1 (0.89), ZIM3 (0.91), ZNF10 (0.89), ZNF100 (0.91), ZNF114 (0.89), ZNF12 (0.89), ZNF121 (0.89), ZNF124 (0.89), ZNF132 (0.89), ZNF135 (0.89), ZNF140 (0.89), ZNF141 (0.89), ZNF142 (0.89), ZNF154 (0.89), ZNF155 (0.89), ZNF157 (0.89), ZNF160 (0.89), ZNF169 (0.91), ZNF17 (0.91), ZNF180 (0.89), ZNF181 (0.89), ZNF182 (0.91), ZNF184 (0.89), ZNF189 (0.89), ZNF19 (0.89), ZNF195 (0.89), ZNF2 (0.88), ZNF20 (0.89), ZNF208 (0.89), ZNF214 (0.89), ZNF221 (0.89), ZNF222 (0.89), ZNF223 (0.91), ZNF225 (0.89), ZNF23 (0.89), ZNF230 (0.89), ZNF233 (0.89), ZNF234 (0.89), ZNF235 (0.89), ZNF248 (0.89), ZNF25 (0.89), ZNF250 (0.97), ZNF251 (0.89), ZNF253 (0.89), ZNF256 (0.88), ZNF257 (0.89), ZNF264 (0.89), ZNF266 (0.89), ZNF273 (0.89), ZNF28 (0.91), ZNF283 (0.89), ZNF284 (0.89), ZNF285 (0.89), ZNF286A (0.89), ZNF286B (0.89), ZNF30 (0.89), ZNF304 (0.89), ZNF311 (0.89), ZNF324 (0.89), ZNF324B (0.89), ZNF329 (0.89), ZNF331 (0.89), ZNF333 (0.89), ZNF334 (0.89), ZNF337 (0.89), ZNF341 (0.89), ZNF343 (0.89), ZNF347 (0.89), ZNF354A (0.89), ZNF354B (0.89), ZNF354C (0.91), ZNF358 (0.89), ZNF37A (0.91), ZNF382 (0.89), ZNF383 (0.91), ZNF391 (0.89), ZNF396 (0.89), ZNF398 (0.89), ZNF404 (0.89), ZNF416 (0.91), ZNF417 (0.91), ZNF418 (0.89), ZNF419 (0.89), ZNF425 (0.89), ZNF426 (0.89), ZNF430 (0.89), ZNF431 (0.88), ZNF432 (0.89), ZNF433 (0.89), ZNF439 (0.89), ZNF440 (0.89), ZNF45 (0.89), ZNF454 (0.89), ZNF460 (0.89), ZNF461 (0.89), ZNF467 (0.89), ZNF468 (0.89), ZNF470 (0.89), ZNF471 (0.89), ZNF479 (0.89), ZNF480 (0.89), ZNF483 (0.89), ZNF485 (0.89), ZNF486 (0.91), ZNF490 (0.89), ZNF491 (0.91), ZNF492 (0.89), ZNF497 (0.89), ZNF502 (0.89), ZNF506 (0.89), ZNF510 (0.89), ZNF514 (0.91), ZNF519 (0.89), ZNF527 (0.89), ZNF528 (0.89), ZNF529 (0.89), ZNF530 (0.89), ZNF534 (0.91), ZNF543 (0.89), ZNF546 (0.89), ZNF547 (0.91), ZNF548 (0.89), ZNF549 (0.89), ZNF550 (0.89), ZNF551 (0.89), ZNF552 (0.89), ZNF554 (0.91), ZNF555 (0.90), ZNF556 (0.89), ZNF557 (0.89), ZNF558 (0.89), ZNF559 (0.89), ZNF560 (0.89), ZNF561 (0.91), ZNF562 (0.89), ZNF565 (0.89), ZNF566 (0.89).
- ZNF57 has a predicted functional interaction (classifier score) with ZNF570 (0.89), ZNF571 (0.89), ZNF573 (0.89), ZNF575 (0.89), ZNF577 (0.89), ZNF578 (0.89), ZNF582 (0.89), ZNF583 (0.89), ZNF584 (0.91), ZNF586 (0.89), ZNF587 (0.89), ZNF596 (0.89), ZNF599 (0.89), ZNF605 (0.89), ZNF610 (0.89), ZNF611 (0.89), ZNF614 (0.89), ZNF615 (0.89), ZNF616 (0.89), ZNF619 (0.89), ZNF620 (0.89), ZNF621 (0.89), ZNF623 (0.89), ZNF626 (0.89), ZNF628 (0.89), ZNF630 (0.91), ZNF646 (0.91), ZNF648 (0.89), ZNF653 (0.89), ZNF660 (0.89), ZNF664 (0.91), ZNF665 (0.89), ZNF668 (0.89), ZNF669 (0.89), ZNF670 (0.91), ZNF674 (0.89), ZNF676 (0.89), ZNF677 (0.89), ZNF679 (0.89), ZNF680 (0.89), ZNF682 (0.89), ZNF683 (0.89), ZNF684 (0.89), ZNF689 (0.89), ZNF69 (0.89), ZNF692 (0.89), ZNF7 (0.89), ZNF70 (0.89), ZNF701 (0.91), ZNF705A (0.89), ZNF705G (0.89), ZNF707 (0.89), ZNF708 (0.89), ZNF713 (0.91), ZNF714 (0.89), ZNF716 (0.89), ZNF718 (0.89), ZNF726 (0.89), ZNF730 (0.89), ZNF732 (0.89), ZNF736 (0.89), ZNF737 (0.89), ZNF749 (0.89), ZNF75A (0.89), ZNF761 (0.89), ZNF764 (0.89), ZNF765 (0.89), ZNF766 (0.88), ZNF768 (0.89), ZNF77 (0.91), ZNF772 (0.89), ZNF773 (0.89), ZNF774 (0.89), ZNF775 (0.89), ZNF776 (0.89), ZNF777 (0.89), ZNF778 (0.91), ZNF780A (0.89), ZNF785 (0.89), ZNF789 (0.89), ZNF79 (0.89), ZNF790 (0.89), ZNF792 (0.89), ZNF793 (0.89), ZNF8 (0.89), ZNF80 (0.89), ZNF805 (0.89), ZNF808 (0.89), ZNF81 (0.89), ZNF813 (0.89), ZNF816 (0.89), ZNF837 (0.89), ZNF84 (0.89), ZNF846 (0.89), ZNF860 (0.89), ZNF875 (0.89), ZNF879 (0.89), ZNF891 (0.89), ZNF90 (0.88), ZNF98 (0.89), ZSCAN2 (0.89), ZSCAN25 (0.89), ZSCAN4 (0.89).